Acetoin degradation in Roseovarius indicus

Class: Ketone degradation. Proteins placed by automatic annotation (unreviewed entries).

Other members. Genes: XM52_17675 (A0A0T5P673)
